Penicillin and cephalosporin biosynthesis - Candidatus Uabimicrobium helgolandensis
KEGG pathway uhl00311
Organism: Candidatus Uabimicrobium helgolandensis (Prokaryotes > Bacteria > Planctomycetota > Uabimicrobium)
The steps and any description are KEGG's general ones. This genome's genes are matched to them by orthology.
Class: Metabolism > Biosynthesis of other secondary metabolites

Penicillins (Penams) and cephalosporins (cephems) are beta-lactam antibiotics containing 6-aminopenicillanate (6-APA) and 7-aminocephalosporanate (7-ACA) nuclei, respectively. 6-APA and 7-ACA are key intermediates for a variety of semisynthetic penicillin and cephalosporin derivatives. Penicillins are produced only by fungi, while cephalosporins (including cephamycins) are produced by fungi and bacteria. Both antibiotics are synthesized from L-2-aminoadipate, L-cysteine and L-valine through a common pathway. It starts with the condensation of these three amino acids by the non-ribosomal peptide synthetase to form the tripeptide delta-(L-2-aminoadipyl)-L-cysteinyl-D-valine (ACV). The linear ACV tripeptide is then converted to bicyclic isopenicillin N by isopenicillin N synthase, in which the beta-lactam ring is formed. Isopenicillin N is the branch point of penicillin and cephalosporin pathways.

## Reactions
* Cephalosporin C => (7R)-7-(5-Carboxy-5-oxopentanoyl)aminocephalosporinate. Cephalosporin C + H2O + Oxygen <=> (7R)-7-(5-Carboxy-5-oxopentanoyl)aminocephalosporinate + Ammonia + Hydrogen peroxide (R07400, EC 1.4.3.3). Catalysed by D-amino-acid oxidase: UABHE_001582.
* Penicillin => 6-Aminopenicillanate. Penicillin + H2O <=> Carboxylate + 6-Aminopenicillanate (R02170, EC 3.5.1.11). Catalysed by penicillin G amidase: UABHE_002884, UABHE_004528, UABHE_005213.
